Carbohydrate-active enzymes of one genome, by CAZy family (locus or protein name [GenBank protein]).
Glycoside Hydrolases (GH) in 6 proteins; GlycosylTransferases (GT) in 5 proteins; Carbohydrate Esterases (CE) in 1 proteins; Carbohydrate-Binding Modules (CBM) in 3 proteins

GH3
  BmHG_00002 (Nagz_1) [BCR09240.1]
  BmHG_00631 (Nagz_2) [BCR09843.1]
GH23
  BmHG_00267 [BCR09499.1]
GH63
  BmHG_00381 [BCR09613.1]
GH77
  BmHG_00167 (MalQ) [BCR09403.1]
GHnc
  BmHG_00539 [BCR09760.1]
GT4
  BmHG_00465 [BCR09690.1]
GT28
  BmHG_00786 (MurG) [BCR09989.1]
GT51
  BmHG_00749 (MrcA) [BCR09955.1]
GT119
  BmHG_00736 (RodA) [BCR09942.1]
  BmHG_00310 (Ftsw_1) [BCR09542.1]
CE9
  BmHG_00154 (NagA) [BCR09390.1]
CBM50
  BmHG_00781 [BCR09984.1]
CBM50+CBM50
  BmHG_00270 [BCR09502.1]
CBM50+CBM50+CBM50+CBM50+CBM50
  BmHG_00637 [BCR09848.1]

This is Borrelia miyamotoi HT24.